Chorismate biosynthesis in Microbispora rosea

Class: Metabolic intermediate biosynthesis. Proteins placed by automatic annotation (unreviewed entries).

Sub-pathway: chorismate from D-erythrose 4-phosphate and phosphoenolpyruvate
Step 1 of 7: 3-deoxy-7-phosphoheptulonate synthase (EC 2.5.1.54). Genes: SAMN05421833_11372 (A0A1N7D297)
  D-erythrose 4-phosphate + phosphoenolpyruvate + H2O = 7-phospho-2-dehydro-3-deoxy-D-arabino-heptonate + phosphate [RHEA:14717]
Step 2 of 7: 3-dehydroquinate synthase (EC 4.2.3.4). Genes: aroB (SAMN05421833_107244, A0A1N6ZRA4)
  7-phospho-2-dehydro-3-deoxy-D-arabino-heptonate = 3-dehydroquinate + phosphate [RHEA:21968]
Step 3 of 7: 3-dehydroquinate dehydratase (EC 4.2.1.10). Genes: aroQ (SAMN05421833_107245, A0A1N6ZR26)
  3-dehydroquinate = 3-dehydroshikimate + H2O [RHEA:21096]
Step 5 of 7: shikimate kinase (EC 2.7.1.71). Genes: aroK (SAMN05421833_107243, A0A1N6ZR73), aroK (SAMN05421833_121115, A0A1N7FCA8)
  shikimate + ATP = 3-phosphoshikimate + ADP + H(+) [RHEA:13121]
Step 6 of 7: 3-phosphoshikimate 1-carboxyvinyltransferase (EC 2.5.1.19). Genes: aroA (SAMN05421833_13951, A0A1N7H8H1)
  3-phosphoshikimate + phosphoenolpyruvate = 5-O-(1-carboxyvinyl)-3-phosphoshikimate + phosphate [RHEA:21256]
Step 7 of 7: chorismate synthase (EC 4.2.3.5). Genes: aroC (SAMN05421833_107242, A0A1N6ZRA6)
  5-O-(1-carboxyvinyl)-3-phosphoshikimate = chorismate + phosphate [RHEA:21020]
